Organism: Roseimaritima ulvae UC8, genome GCF_008065135.1 (Planctomycetota); 4 of 8 orthologous groups of one pathway present.

- NtpA, Archaeal/vacuolar-type H+-ATPase catalytic subunit A/Vma1 (COG1155; EC 7.1.2.2): UC8_RS25620 (WP_068139167.1, 606 aa)
- NtpB, Archaeal/vacuolar-type H+-ATPase subunit B/Vma2 (COG1156; EC 7.1.2.2): UC8_RS25585 (WP_068139181.1, 443 aa)
- NtpI, Archaeal/vacuolar-type H+-ATPase subunit I/STV1 (COG1269; EC 7.1.2.2): UC8_RS25600 (WP_238388821.1, 690 aa)
- NtpD, Archaeal/vacuolar-type H+-ATPase subunit D/Vma8 (COG1394; EC 7.1.2.2): UC8_RS25590 (WP_068139178.1, 209 aa)
Not found in this genome: NtpE (COG1390), NtpF (COG1436), NtpC (COG1527), NtpH (COG2811)

Pathway or system: A/V-type ATP synthase.
